One subsystem of EMBL GEMs Rhodococcus fascians A44A A44a, a genome-scale metabolic model of Rhodococcus fascians A44A A44a: 68 reactions and 45 genes.
The model file names no subsystems; reactions are grouped by the subsystem or pathway that their identifiers have in BiGG, VMH, KEGG or MetaCyc, so a group may be only a fragment of its pathway.

1. 3-oxoacyl-[acyl-carrier-protein] reductase (n-C4:0), EC 1.1.1.100
   Acetoacetyl-ACP + H+ + NADPH ⇌ (3R)-3-Hydroxyacyl-[acyl-carrier protein] + NADP+  (cytosol)
   Genes: WP_019666871.1 or WP_037161703.1 or WP_037183438.1 or WP_037183683.1 or WP_037183750.1

2. 3-hydroxyacyl-[acyl-carrier-protein] dehydratase (n-C4:0), EC 4.2.1.58
   (3R)-3-Hydroxyacyl-[acyl-carrier protein] → But-2-enoyl-[acyl-carrier protein] + H2O  (cytosol)

3. Enoyl-[acyl-carrier-protein] reductase (NADH) (n-C4:0), EC 2.3.1.-
   But-2-enoyl-[acyl-carrier protein] + H+ + NADH → Butyryl-ACP (n-C4:0ACP) + NAD+  (cytosol)
   Genes: WP_037181825.1

4. 3-oxoacyl-[acyl-carrier-protein] synthase (n-C6:0), EC 2.3.1.86
   Butyryl-ACP (n-C4:0ACP) + H+ + Malonyl-[acyl-carrier protein] → 3-Oxohexanoyl-[acyl-carrier protein] + Acyl carrier protein + CO2  (cytosol)

5. 3-oxoacyl-[acyl-carrier-protein] reductase (n-C6:0), EC 2.3.1.86
   3-Oxohexanoyl-[acyl-carrier protein] + H+ + NADPH ⇌ (R)-3-Hydroxyhexanoyl-[acyl-carrier protein] + NADP+  (cytosol)
   Genes: WP_019666871.1 or WP_037161703.1 or WP_037183438.1 or WP_037183683.1 or WP_037183750.1

6. Acyl-[acyl-carrier-protein] synthetase (n-C14:0), EC 6.2.1.20
   Acyl carrier protein + ATP + Tetradecanoate (n-C14:0) → AMP + Myristoyl-ACP (n-C14:0ACP) + Diphosphate  (cytosol)
   Genes: WP_019665957.1 or WP_032365002.1

7. Acyl-[acyl-carrier-protein] synthetase  (n-C14:1), EC 6.2.1.20
   Acyl carrier protein + ATP + Tetradecenoate (n-C14:1) → AMP + Diphosphate + Cis-tetradec-7-enoyl-[acyl-carrier protein] (n-C14:1)  (cytosol)
   Genes: WP_019665957.1 or WP_032365002.1

8. Acyl-[acyl-carrier-protein] synthetase  (n-C16:0), EC 6.2.1.20
   Acyl carrier protein + ATP + Hexadecanoate (n-C16:0) → AMP + Palmitoyl-ACP (n-C16:0ACP) + Diphosphate  (cytosol)
   Genes: WP_019665957.1 or WP_032365002.1

9. Acyl-[acyl-carrier-protein] synthetase  (n-C16:1)
   Acyl carrier protein + ATP + Hexadecenoate (n-C16:1) → AMP + Cis-hexadec-9-enoyl-[acyl-carrier protein] (n-C16:1) + Diphosphate  (cytosol)
   Genes: WP_019665957.1 or WP_032365002.1

10. Acyl-[acyl-carrier-protein] synthetase  (n-C18:1)
   Acyl carrier protein + ATP + Octadecenoate (n-C18:1) → AMP + Cis-octadec-11-enoyl-[acyl-carrier protein] (n-C18:1) + Diphosphate  (cytosol)
   Genes: WP_019665957.1 or WP_032365002.1

11. Acyl-[acyl-carrier-protein] synthetase  (n-C18:0), EC 6.2.1.20
   Acyl carrier protein + ATP + Octadecanoate (n-C18:0) → AMP + Octadecanoyl-ACP (n-C18:0ACP) + Diphosphate  (cytosol)
   Genes: WP_019665957.1

12. Acyl-[acyl-carrier-protein] synthetase  (n-C12:0), EC 6.2.1.
   Acyl carrier protein + ATP + Dodecanoate (n-C12:0) → AMP + Dodecanoyl-ACP (n-C12:0ACP) + Diphosphate  (cytosol)
   Genes: WP_019665957.1

13. Acyl-[acyl-carrier-protein] synthetase  (n-C10:0), EC 6.2.1.20
   Acyl carrier protein + ATP + Decanoate (n-C10:0) → AMP + Decanoyl-ACP (n-C10:0ACP) + Diphosphate  (cytosol)
   Genes: WP_019665957.1

14. Fatty-acyl-ACP hydrolase, EC 3.1.2.21
   Decanoyl-ACP (n-C10:0ACP) + H2O → Acyl carrier protein + Decanoate (n-C10:0) + H+  (cytosol)

15. Acyl-[acyl-carrier-protein] synthetase  (n-C8:0), EC 6.2.1.
   Acyl carrier protein + ATP + Octanoate (n-C8:0) → AMP + Octanoyl-ACP (n-C8:0ACP) + Diphosphate  (cytosol)
   Genes: WP_019665957.1

16. Fatty-acyl-ACP hydrolase, EC 3.1.2.21
   H2O + Octanoyl-ACP (n-C8:0ACP) → Acyl carrier protein + H+ + Octanoate (n-C8:0)  (cytosol)

17. D-alanine-D-alanine ligase (reversible), EC 6.3.2.4
   2 D-Alanine + ATP ⇌ ADP + D-Alanyl-D-alanine + H+ + Phosphate  (cytosol)
   Genes: WP_019664291.1 or WP_037157877.1

18. UDP-N-acetylmuramoyl-L-alanyl-D-glutamyl-meso-2,6-diaminopimeloyl-D-alanyl-D-alanine synthetase, EC 6.3.2.10
   D-Alanyl-D-alanine + ATP + UDP-N-acetylmuramoyl-L-alanyl-D-gamma-glutamyl-meso-2,6-diaminopimelate → ADP + H+ + Phosphate + UDP-N-acetylmuramoyl-L-alanyl-D-glutamyl-meso-2,6-diaminopimeloyl-D-alanyl-D-alanine  (cytosol)
   Genes: WP_037180764.1

19. Phospho-N-acetylmuramoyl-pentapeptide-transferase (meso-2,6-diaminopimelate), EC 2.7.8.13
   Undecaprenyl phosphate + UDP-N-acetylmuramoyl-L-alanyl-D-glutamyl-meso-2,6-diaminopimeloyl-D-alanyl-D-alanine → Undecaprenyl-diphospho-N-acetylmuramoyl-L-alanyl-D-glutamyl-meso-2,6-diaminopimeloyl-D-alanyl-D-alanine + UMP  (cytosol)
   Genes: WP_019665926.1

20. UDP-N-acetylglucosamine-N-acetylmuramyl-(pentapeptide)pyrophosphoryl-undecaprenol N-acetylglucosamine transferase, EC 2.4.1.227
   UDP-N-acetyl-D-glucosamine + Undecaprenyl-diphospho-N-acetylmuramoyl-L-alanyl-D-glutamyl-meso-2,6-diaminopimeloyl-D-alanyl-D-alanine → H+ + Undecaprenyl-diphospho-N-acetylmuramoyl-(N-acetylglucosamine)-L-ala-D-glu-meso-2,6-diaminopimeloyl-D-ala-D-ala + UDP  (cytosol)
   Genes: WP_019665923.1

21. PBP substrate translocator
   Undecaprenyl-diphospho-N-acetylmuramoyl-(N-acetylglucosamine)-L-ala-D-glu-meso-2,6-diaminopimeloyl-D-ala-D-ala [cytosol] ⇌ Undecaprenyl-diphospho-N-acetylmuramoyl-(N-acetylglucosamine)-L-ala-D-glu-meso-2,6-diaminopimeloyl-D-ala-D-ala [extracellular space]
   Genes: WP_019667964.1

22. Ethanolamine ammonia-lyase, EC 4.3.1.7
   Ethanolamine → Acetaldehyde + Ammonium  (cytosol)
   Genes: WP_037183252.1 and WP_080733973.1

23. Fatty-acid-CoA ligase (decanoate transport via vectoral Co-A coupling)
   ATP [cytosol] + CoA [cytosol] + Decanoate (n-C10:0) [periplasm] + H+ [periplasm] → AMP [cytosol] + Decanoyl-CoA (n-C10:0CoA) [cytosol] + H+ [cytosol] + Diphosphate [cytosol]
   Genes: WP_032365002.1 or WP_037144433.1 or WP_037181791.1 or WP_037181822.1 or WP_037182281.1 or WP_037183718.1 or WP_052060035.1

24. Fatty-acid-CoA ligase (dodecanoate transport via vectoral Co-A coupling)
   ATP [cytosol] + CoA [cytosol] + Dodecanoate (n-C12:0) [periplasm] + H+ [periplasm] → AMP [cytosol] + Dodecanoyl-CoA (n-C12:0CoA) [cytosol] + H+ [cytosol] + Diphosphate [cytosol]
   Genes: WP_032365002.1 or WP_037144433.1 or WP_037181791.1 or WP_037181822.1 or WP_037182281.1 or WP_037183718.1 or WP_052060035.1

25. Fatty-acid-CoA thioesterase (dodecanoate), EC 3.1.2.2
   Dodecanoyl-CoA (n-C12:0CoA) + H2O → CoA + Dodecanoate (n-C12:0) + H+  (cytosol)

26. Fatty-acid-CoA ligase (tetradecanoate transport via vectoral Co-A coupling)
   ATP [cytosol] + CoA [cytosol] + H+ [periplasm] + Tetradecanoate (n-C14:0) [periplasm] → AMP [cytosol] + H+ [cytosol] + Diphosphate [cytosol] + Tetradecanoyl-CoA (n-C14:0CoA) [cytosol]
   Genes: WP_032365002.1 or WP_037144433.1 or WP_037181791.1 or WP_037181822.1 or WP_037182281.1 or WP_037183718.1 or WP_052060035.1

27. Fatty-acid-CoA thioesterase (tetradecanoate), EC 3.1.2.2
   H2O + Tetradecanoyl-CoA (n-C14:0CoA) → CoA + H+ + Tetradecanoate (n-C14:0)  (cytosol)
   Genes: WP_019664319.1 or WP_019665849.1

28. Fatty-acid-CoA ligase (tetradecenoate transport via vectoral Co-A coupling)
   ATP [cytosol] + CoA [cytosol] + H+ [periplasm] + Tetradecenoate (n-C14:1) [periplasm] → AMP [cytosol] + H+ [cytosol] + Diphosphate [cytosol] + Tetradecenoyl-CoA (n-C14:1CoA) [cytosol]
   Genes: WP_032365002.1 or WP_037144433.1 or WP_037181822.1 or WP_037182281.1 or WP_037183718.1 or WP_052060035.1

29. Fatty-acid-CoA thioesterase (tetradecenoate)
   H2O + Tetradecenoyl-CoA (n-C14:1CoA) → CoA + H+ + Tetradecenoate (n-C14:1)  (cytosol)

30. Fatty-acid-CoA ligase (hexadecanoate transport via vectoral Co-A coupling)
   ATP [cytosol] + CoA [cytosol] + H+ [periplasm] + Hexadecanoate (n-C16:0) [periplasm] → AMP [cytosol] + H+ [cytosol] + Palmitoyl-CoA (n-C16:0CoA) [cytosol] + Diphosphate [cytosol]
   Genes: WP_032365002.1 or WP_037144433.1 or WP_037181791.1 or WP_037181822.1 or WP_037182281.1 or WP_037183718.1 or WP_052060035.1

31. Fatty-acid-CoA thioesterase (hexadecanoate), EC 3.1.2.22
   H2O + Palmitoyl-CoA (n-C16:0CoA) → CoA + H+ + Hexadecanoate (n-C16:0)  (cytosol)
   Genes: WP_019664319.1 or WP_019665849.1

32. Fatty-acid-CoA ligase (hexadecenoate transport via vectoral Co-A coupling)
   ATP [cytosol] + CoA [cytosol] + H+ [periplasm] + Hexadecenoate (n-C16:1) [periplasm] → AMP [cytosol] + H+ [cytosol] + Hexadecenoyl-CoA (n-C16:1CoA) [cytosol] + Diphosphate [cytosol]
   Genes: WP_032365002.1 or WP_037144433.1 or WP_037181822.1 or WP_037182281.1 or WP_037183718.1 or WP_052060035.1

33. Fatty-acid-CoA thioesterase (hexadecenoate)
   H2O + Hexadecenoyl-CoA (n-C16:1CoA) → CoA + H+ + Hexadecenoate (n-C16:1)  (cytosol)
   Genes: WP_019664319.1

34. Fatty-acid-CoA ligase (octadecanoate transport via vectoral Co-A coupling)
   ATP [cytosol] + CoA [cytosol] + H+ [periplasm] + Octadecanoate (n-C18:0) [periplasm] → AMP [cytosol] + H+ [cytosol] + Diphosphate [cytosol] + Stearoyl-CoA (n-C18:0CoA) [cytosol]
   Genes: WP_032365002.1 or WP_037144433.1 or WP_037181822.1 or WP_037182281.1 or WP_037183718.1 or WP_052060035.1

35. Fatty-acid-CoA thioesterase (octadecanoate), EC 3.1.2.2
   H2O + Stearoyl-CoA (n-C18:0CoA) → CoA + H+ + Octadecanoate (n-C18:0)  (cytosol)
   Genes: WP_019665849.1

36. Fatty-acid-CoA ligase (octadecenoate transport via vectoral Co-A coupling)
   ATP [cytosol] + CoA [cytosol] + H+ [periplasm] + Octadecenoate (n-C18:1) [periplasm] → AMP [cytosol] + H+ [cytosol] + Octadecenoyl-CoA (n-C18:1CoA) [cytosol] + Diphosphate [cytosol]
   Genes: WP_032365002.1 or WP_037144433.1 or WP_037181822.1 or WP_037182281.1 or WP_037183718.1 or WP_052060035.1

37. Fatty-acid-CoA ligase (hexanoate transport via vectoral Co-A coupling)
   ATP [cytosol] + CoA [cytosol] + H+ [periplasm] + Hexanoate (n-C6:0) [periplasm] → AMP [cytosol] + H+ [cytosol] + Hexanoyl-CoA (n-C6:0CoA) [cytosol] + Diphosphate [cytosol]
   Genes: WP_032365002.1 or WP_037144433.1 or WP_037181791.1 or WP_037181822.1 or WP_037182281.1 or WP_037183718.1 or WP_052060035.1

38. Fatty-acid-CoA ligase (octanoate transport via vectoral Co-A coupling)
   ATP [cytosol] + CoA [cytosol] + H+ [periplasm] + Octanoate (n-C8:0) [periplasm] → AMP [cytosol] + H+ [cytosol] + Octanoyl-CoA (n-C8:0CoA) [cytosol] + Diphosphate [cytosol]
   Genes: WP_032365002.1 or WP_037144433.1 or WP_037181791.1 or WP_037181822.1 or WP_037182281.1 or WP_037183718.1 or WP_052060035.1

39. Fatty-acid-CoA thioesterase (octanoate)
   H2O + Octanoyl-CoA (n-C8:0CoA) → CoA + H+ + Octanoate (n-C8:0)  (cytosol)

40. Glucosamine-1-phosphate N-acetyltransferase, EC 2.3.1.157
   Acetyl-CoA + D-Glucosamine 1-phosphate → N-Acetyl-D-glucosamine 1-phosphate + CoA + H+  (cytosol)
   Genes: WP_033190777.1

41. UDP-N-acetylglucosamine diphosphorylase, EC 2.7.7.23
   N-Acetyl-D-glucosamine 1-phosphate + H+ + UTP → Diphosphate + UDP-N-acetyl-D-glucosamine  (cytosol)
   Genes: WP_033190777.1

42. UDP-N-acetylglucosamine 1-carboxyvinyltransferase, EC 2.5.1.7
   Phosphoenolpyruvate + UDP-N-acetyl-D-glucosamine → Phosphate + UDP-N-acetyl-3-O-(1-carboxyvinyl)-D-glucosamine  (cytosol)
   Genes: WP_037180617.1

43. UDP-N-acetylenolpyruvoylglucosamine reductase, EC 1.3.1.98
   H+ + NADPH + UDP-N-acetyl-3-O-(1-carboxyvinyl)-D-glucosamine → NADP+ + UDP-N-acetylmuramate  (cytosol)
   Genes: WP_019666541.1

44. UDP-N-acetylmuramoyl-L-alanine synthetase, EC 6.3.2.8
   L-Alanine + ATP + UDP-N-acetylmuramate → ADP + H+ + Phosphate + UDP-N-acetylmuramoyl-L-alanine  (cytosol)
   Genes: WP_019665922.1

45. UDP-N-acetylmuramoyl-L-alanyl-D-glutamate synthetase, EC 6.3.2.9
   ATP + D-Glutamate + UDP-N-acetylmuramoyl-L-alanine → ADP + H+ + Phosphate + UDP-N-acetylmuramoyl-L-alanyl-D-glutamate  (cytosol)
   Genes: WP_037180762.1

46. UDP-N-acetylmuramoyl-L-alanyl-D-glutamyl-meso-2,6-diaminopimelate synthetase, EC 6.3.2.13
   Meso-2,6-Diaminoheptanedioate + ATP + UDP-N-acetylmuramoyl-L-alanyl-D-glutamate → ADP + H+ + Phosphate + UDP-N-acetylmuramoyl-L-alanyl-D-gamma-glutamyl-meso-2,6-diaminopimelate  (cytosol)
   Genes: WP_020111973.1 or WP_037183183.1

47. Alpha-D-glucose cytidylyltransferase, EC 2.7.7.33
   CTP + D-Glucose 1-phosphate + H+ ⇌ Diphosphate + CDP-glucose  (cytosol)

48. CDP glucose 4 6 dehydratase, EC 4.2.1.45
   CDP-glucose → H2O + CDP-4-dehydro-6-deoxy-D-glucose  (cytosol)

49. CDP 4 dehydro 6 deoxyglucose reductase
   H+ + NADH + CDP-4-dehydro-6-deoxy-D-glucose → H2O + NAD+ + CDP-4-dehydro-3-6-dideoxy-D-glucose  (cytosol)

50. CDP abequose synthase
   H+ + NADH + CDP-4-dehydro-3-6-dideoxy-D-glucose → NAD+ + CDP-abequose  (cytosol)

51. Abequosyl transferase
   CDP-abequose + Undecaprenyl diphosphate galactose-rhamnose-mannose → CDP + H+ + Undecaprenyl diphosphate galactose-rhamnose-mannose-abequose  (cytosol)

52. O-antigen Acetyl-Transferase
   Acetyl-CoA + Undecaprenyl diphosphate galactose-rhamnose-mannose-abequose → CoA + Undecaprenyl diphosphate galactose-rhamnose-mannose-abequose-acetyl  (cytosol)

53. Glucose-1-phosphate thymidylyltransferase, EC 2.7.7.24
   DTTP + D-Glucose 1-phosphate + H+ → DTDPglucose + Diphosphate  (cytosol)
   Genes: WP_037183348.1

54. DTDPglucose 4,6-dehydratase, EC 4.2.1.46
   DTDPglucose → DTDP-4-dehydro-6-deoxy-D-glucose + H2O  (cytosol)
   Genes: WP_020111816.1 or WP_037183346.1 or WP_037184252.1

55. DTDP-4-dehydrorhamnose 3,5-epimerase, EC 5.1.3.13
   DTDP-4-dehydro-6-deoxy-D-glucose → DTDP-4-dehydro-6-deoxy-L-mannose  (cytosol)
   Genes: WP_037183350.1

56. DTDP-4-dehydrorhamnose reductase, EC 1.1.1.133
   DTDP-4-dehydro-6-deoxy-L-mannose + H+ + NADPH → DTDP-L-rhamnose + NADP+  (cytosol)
   Genes: WP_037181540.1

57. Rhamnosyl transferase
   DTDP-L-rhamnose + Undecaprenyl diphosphate galactose → DTDP + H+ + Undecaprenyl diphosphate galactose-rhamnose  (cytosol)

58. Mannosyl transferase
   GDP-D-mannose + Undecaprenyl diphosphate galactose-rhamnose → GDP + H+ + Undecaprenyl diphosphate galactose-rhamnose-mannose  (cytosol)

59. UTP-glucose-1-phosphate uridylyltransferase (irreversible), EC 2.7.7.9
   D-Glucose 1-phosphate + H+ + UTP → Diphosphate + UDPglucose  (cytosol)
   Genes: WP_019664512.1

60. UDPglucose 6-dehydrogenase, EC 1.1.1.22
   H2O + 2 NAD+ + UDPglucose → 3 H+ + 2 NADH + UDP-D-glucuronate  (cytosol)
   Genes: WP_037184413.1

61. Glutamine-fructose-6-phosphate transaminase, EC 2.6.1.16
   D-Fructose 6-phosphate + L-Glutamine → D-Glucosamine 6-phosphate + L-Glutamate  (cytosol)
   Genes: WP_026347516.1

62. Phosphoglucosamine mutase, EC 5.4.2.10
   D-Glucosamine 1-phosphate ⇌ D-Glucosamine 6-phosphate  (cytosol)

63. Glutamate racemase, EC 5.1.1.3
   D-Glutamate ⇌ L-Glutamate  (cytosol)
   Genes: WP_020111194.1

64. Mannose-1-phosphate guanylyltransferase (GDP), EC 2.7.7.22
   GDP + H+ + D-Mannose 1-phosphate → GDP-D-mannose + Phosphate  (cytosol)
   Genes: WP_019666132.1

65. GDP-mannose mannosyl hydrolase
   GDP-D-mannose + H2O → GDP + H+ + D-Mannose  (cytosol)

66. Myo-inositol 1-phosphatase, EC 3.1.3.25
   H2O + 1D-myo-Inositol 1-phosphate → Myo-Inositol + Phosphate  (cytosol)
   Genes: WP_020110184.1 or WP_037180703.1

67. Undecaprenyl-diphosphatase
   H2O + Undecaprenyl diphosphate → H+ + Phosphate + Undecaprenyl phosphate  (cytosol)
   Genes: WP_019666294.1

68. Undecaprenol-phosphate galactosephosphotransferase
   2 H+ + Undecaprenyl phosphate + UDPgalactose → UMP + Undecaprenyl diphosphate galactose  (cytosol)

Subsystem: Cell Envelope Biosynthesis